One subsystem of AGORA2 Rudanella lutea DSM 19387, a genome-scale metabolic model of Rudanella lutea DSM 19387, version 2.01: 11 reactions and 12 genes.

1. adenylsuccinate lyase, EC 4.3.2.2
   N6-(1,2-Dicarboxyethyl)-AMP <-> AMP + Fumarate  (cytosol)
   Genes: 1089547.3.peg.2343

2. adenylosuccinate lyase, EC 4.3.2.2
   (S)-2-[5-Amino-1-(5-phospho-D-ribosyl)imidazole-4-carboxamido]succinate <-> 5-Amino-1-(5-Phospho-D-ribosyl)imidazole-4-carboxamide + Fumarate  (cytosol)
   Genes: 1089547.3.peg.2343

3. Phosphoribosylaminoimidazolecarboxamide Formyltransferase, EC 2.1.2.3
   10-Formyltetrahydrofolate + 5-Amino-1-(5-Phospho-D-ribosyl)imidazole-4-carboxamide <-> 5-Formamido-1-(5-phospho-D-ribosyl)imidazole-4-carboxamide + 5,6,7,8-Tetrahydrofolate  (cytosol)
   Genes: 1089547.3.4468_12.peg

4. IMP Cyclohydrolase, EC 2.1.2.3, 3.5.4.10
   H2O + IMP <-> 5-Formamido-1-(5-phospho-D-ribosyl)imidazole-4-carboxamide  (cytosol)
   Genes: 1089547.3.4468_12.peg

5. Glutamine Phosphoribosyldiphosphate Amidotransferase, EC 2.4.2.14
   L-glutamine + H2O + 5-Phospho-alpha-D-ribose 1-diphosphate -> L-glutamate + Diphosphate + 5-Phospho-beta-D-ribosylamine  (cytosol)
   Genes: 1089547.3.3640.peg

6. phosphoribosylglycinamide synthetase, EC 6.3.4.13
   ATP + Glycine + 5-Phospho-beta-D-ribosylamine -> ADP + N1-(5-Phospho-D-ribosyl)glycinamide + H+ + phosphate  (cytosol)
   Genes: 1089547.3.3370.peg

7. phosphoribosylglycinamide formyltransferase, irreversible, EC 2.1.2.2
   10-Formyltetrahydrofolate + N1-(5-Phospho-D-ribosyl)glycinamide -> N2-Formyl-N1-(5-phospho-D-ribosyl)glycinamide + H+ + 5,6,7,8-Tetrahydrofolate  (cytosol)
   Genes: 1089547.3.3519_3.peg

8. Phosphoribosylformylglycinamidine Synthase, EC 6.3.5.3
   ATP + N2-Formyl-N1-(5-phospho-D-ribosyl)glycinamide + L-glutamine + H2O -> ADP + 2-(Formamido)-N1-(5-phospho-D-ribosyl)acetamidine + L-glutamate + H+ + phosphate  (cytosol)
   Genes: 1089547.3.2799_6.peg or 1089547.3.4633_7.peg or 1089547.3.816_5.peg

9. phosphoribosylaminoimidazole synthase, EC 6.3.3.1
   ATP + 2-(Formamido)-N1-(5-phospho-D-ribosyl)acetamidine -> ADP + 5-amino-1-(5-phospho-D-ribosyl)imidazole + 2 H+ + phosphate  (cytosol)
   Genes: 1089547.3.3028_8.peg

10. Phosphoribosylaminoimidazole carboxylase, EC 4.1.1.21
   5-amino-1-(5-phospho-D-ribosyl)imidazole + ATP + Bicarbonate -> 5-amino-1-(5-phospho-D-ribosyl)imidazole-4-carboxylate + ADP + H+ + phosphate  (cytosol)
   Genes: 1089547.3.3024_22.peg or 1089547.3.3493_9.peg

11. phosphoribosylaminoimidazolesuccinocarboxamide synthase, EC 6.3.2.6
   5-amino-1-(5-phospho-D-ribosyl)imidazole-4-carboxylate + L-aspartate + ATP -> (S)-2-[5-Amino-1-(5-phospho-D-ribosyl)imidazole-4-carboxamido]succinate + ADP + H+ + phosphate  (cytosol)
   Genes: 1089547.3.897_10.peg

Genes: 1089547.3.peg.2343, 1089547.3.4468_12.peg, 1089547.3.3024_22.peg, 1089547.3.3493_9.peg, 1089547.3.3519_3.peg, 1089547.3.3640.peg, 1089547.3.3370.peg, 1089547.3.3028_8.peg, 1089547.3.897_10.peg, 1089547.3.2799_6.peg, 1089547.3.4633_7.peg, 1089547.3.816_5.peg

Subsystem: Purine synthesis